A KEGG organism pathway
Organism: Neofusicoccum parvum (Eukaryotes > Fungi > Ascomycetes > Dothideomycetes)
Derived from the reference map by orthology, which does not show that the pathway is active here.

## Reactions
Dolichyl phosphate D-mannose + [Protein]-L-serine => (Man)1 (Ser/Thr)1. Dolichyl phosphate D-mannose + [Protein]-L-serine <=> Dolichyl phosphate + G13027 (R07620, EC 2.4.1.109). Catalysed by dolichyl-phosphate-mannose-protein mannosyltransferase: UCRNP2_3469, UCRNP2_10072, UCRNP2_1038.

Name of this pathway: Mannose type O-glycan biosynthesis - Neofusicoccum parvum
KEGG pathway npa00515
Class: Metabolism > Glycan biosynthesis and metabolism
